# Citrate cycle (TCA cycle) - Aquabacterium sp. J223
KEGG pathway aqj00020
Organism: Aquabacterium sp. J223 (Prokaryotes > Bacteria > Betaproteobacteria > Aquabacterium)
Derived from the reference map by orthology, which does not show that the pathway is active here.
Only part of this genome's gene assignments is listed here.
Class: Metabolism > Carbohydrate metabolism

The citrate cycle (TCA cycle, Krebs cycle) is an important aerobic pathway for the final steps of the oxidation of carbohydrates and fatty acids. The cycle starts with acetyl-CoA, the activated form of acetate, derived from glycolysis and pyruvate oxidation for carbohydrates and from beta oxidation of fatty acids. The two-carbon acetyl group in acetyl-CoA is transferred to the four-carbon compound of oxaloacetate to form the six-carbon compound of citrate. In a series of reactions two carbons in citrate are oxidized to CO2 and the reaction pathway supplies NADH for use in the oxidative phosphorylation and other metabolic processes. The pathway also supplies important precursor metabolites including 2-oxoglutarate. At the end of the cycle the remaining four-carbon part is transformed back to oxaloacetate. According to the genome sequence data, many organisms seem to lack genes for the full cycle, but contain genes for specific segments.

Citrate cycle, first carbon oxidation, oxaloacetate => 2-oxoglutarate (module M00010, complete in this genome):
1) Oxaloacetate + Acetyl-CoA <=> Citrate. Citrate + CoA <=> Acetyl-CoA + H2O + Oxaloacetate (R00351, EC 2.3.3.5). Catalysed by 2-methylcitrate synthase: prpC (LRS07_20055).
2) Citrate <=> Isocitrate. Citrate <=> cis-Aconitate + H2O (R01325, EC 4.2.1.3). Catalysed by aconitate hydratase 2 / 2-methylisocitrate dehydratase: acnB (LRS07_15310). Then: Isocitrate <=> cis-Aconitate + H2O (R01900, EC 4.2.1.3). Catalysed by aconitate hydratase 2 / 2-methylisocitrate dehydratase: acnB. Alternatively: Citrate <=> Isocitrate (R01324, EC 4.2.1.3). Catalysed by aconitate hydratase 2 / 2-methylisocitrate dehydratase: acnB.
3) Isocitrate => 2-Oxoglutarate. Isocitrate + NADP+ <=> Oxalosuccinate + NADPH + H+ (R01899, EC 1.1.1.42). Catalysed by isocitrate dehydrogenase: icd (LRS07_15440). Then: Oxalosuccinate <=> 2-Oxoglutarate + CO2 (R00268, EC 1.1.1.42). Catalysed by isocitrate dehydrogenase: icd. Alternatively: Isocitrate + NADP+ <=> 2-Oxoglutarate + CO2 + NADPH + H+ (R00267, EC 1.1.1.42). Catalysed by isocitrate dehydrogenase: icd.

Further reactions:
Enzyme N6-(dihydrolipoyl)lysine <=> Enzyme N6-(lipoyl)lysine. Enzyme N6-(dihydrolipoyl)lysine + NAD+ <=> Enzyme N6-(lipoyl)lysine + NADH + H+ (R07618, EC 1.8.1.4). Catalysed by dihydrolipoyl dehydrogenase: lpdA (LRS07_09500).
Succinyl-CoA <=> Succinate. ATP + Succinate + CoA <=> ADP + Orthophosphate + Succinyl-CoA (R00405, EC 6.2.1.5). Catalysed by succinyl-CoA synthetase beta subunit: sucC (LRS07_02810).

Modules complete in this genome:
Citrate cycle, first carbon oxidation, oxaloacetate => 2-oxoglutarate (M00010)
